# Coenzyme metabolism > tetrahydrofolate metabolism > dihydrofolate synthetase

Organism: Allium sativum
Source: MapMan bin assignment (PLAZA 5.0)

Genes assigned to this bin (3):
- Asa8G04685
- Asa8G05751
- Asa8G05752

Identifier: 7.5.4
Parent bin: Coenzyme metabolism > tetrahydrofolate metabolism
